Gluconeogenesis in Fonsecaea erecta

Class: Carbohydrate biosynthesis. Proteins placed by automatic annotation (unreviewed entries).

Member: pyruvate, water dikinase (EC 2.7.9.2). Genes: AYL99_07117 (A0A178ZE23)
  pyruvate + ATP + H2O = phosphoenolpyruvate + AMP + phosphate + 2 H(+) [RHEA:11364]
Member: triose-phosphate isomerase (EC 5.3.1.1). Genes: AYL99_04883 (A0A178ZK71), AYL99_01894 (A0A178ZS72)
  D-glyceraldehyde 3-phosphate = dihydroxyacetone phosphate [RHEA:18585]
Member: phosphoenolpyruvate carboxykinase (ATP) (EC 4.1.1.49). Genes: AYL99_01243 (A0A179A105)
  oxaloacetate + ATP = phosphoenolpyruvate + ADP + CO2 [RHEA:18617]
Member: pyruvate carboxylase (EC 6.4.1.1). Genes: AYL99_10794 (A0A178Z5P8)
  hydrogencarbonate + pyruvate + ATP = oxaloacetate + ADP + phosphate + H(+) [RHEA:20844]
